Multi-process regulation > G-protein-dependent signalling > heterotrimeric G-protein complex > canonical component alpha (GPA)
Carica papaya, MapMan bin assignment (PLAZA 5.0)

Identifier: 27.9.2.1
Parent bin: Multi-process regulation > G-protein-dependent signalling > heterotrimeric G-protein complex

Genes assigned to this bin (1):
- Cpa.g.sc126.8
